EMBL GEMs Paraburkholderia sprentiae WSM5005: Threonine and Lysine Metabolism
Organism: Paraburkholderia sprentiae WSM5005
13 reactions and 20 genes.
The model file names no subsystems; reactions are grouped by the subsystem or pathway that their identifiers have in BiGG, VMH, KEGG or MetaCyc, so a group may be only a fragment of its pathway.

1. Aspartate-semialdehyde dehydrogenase, EC 1.2.1.11
   L-Aspartate 4-semialdehyde + NADP+ + Phosphate ⇌ 4-Phospho-L-aspartate + H+ + NADPH  (cytosol)
   Genes: WP_027195355.1

2. Aspartate kinase, EC 2.7.2.4
   L-Aspartate + ATP ⇌ 4-Phospho-L-aspartate + ADP  (cytosol)
   Genes: WP_027198046.1

3. L-allo-threonine dehydrogenase, EC 1.1.1.381
   L-Allo-threonine + NADP+ ⇌ L-2-Amino-3-oxobutanoate + H+ + NADPH  (cytosol)
   Genes: WP_027193837.1 or WP_027196780.1

4. Dihydrodipicolinate synthase
   L-Aspartate 4-semialdehyde + Pyruvate → 2,3-Dihydrodipicolinate + H+ + 2 H2O  (cytosol)
   Genes: WP_027195959.1 or WP_027197771.1 or WP_027198086.1 or WP_034478117.1

5. Dihydrodipicolinate reductase (NADPH), EC 1.3.1.26
   2,3-Dihydrodipicolinate + H+ + NADPH → NADP+ + 2,3,4,5-Tetrahydrodipicolinate  (cytosol)
   Genes: WP_027198843.1

6. Tetrahydrodipicolinate succinylase, EC 2.3.1.117
   H2O + Succinyl-CoA + 2,3,4,5-Tetrahydrodipicolinate → CoA + N-Succinyl-2-L-amino-6-oxoheptanedioate  (cytosol)
   Genes: WP_027198007.1

7. Succinyldiaminopimelate transaminase, EC 2.6.1.17
   2-Oxoglutarate + N-Succinyl-LL-2,6-diaminoheptanedioate ⇌ L-Glutamate + N-Succinyl-2-L-amino-6-oxoheptanedioate  (cytosol)
   Genes: WP_027197346.1 or WP_027197464.1 or WP_027198006.1

8. Homoserine kinase, EC 2.7.1.39
   ATP + L-Homoserine → ADP + H+ + O-Phospho-L-homoserine  (cytosol)
   Genes: WP_027195308.1

9. Threonine synthase, EC 4.2.3.1
   H2O + O-Phospho-L-homoserine → Phosphate + L-Threonine  (cytosol)
   Genes: WP_027197563.1

10. Succinyl-diaminopimelate desuccinylase, EC 3.5.1.18
   H2O + N-Succinyl-LL-2,6-diaminoheptanedioate → LL-2,6-Diaminoheptanedioate + Succinate  (cytosol)
   Genes: WP_027198009.1

11. Diaminopimelate epimerase, EC 5.1.1.7
   LL-2,6-Diaminoheptanedioate ⇌ Meso-2,6-Diaminoheptanedioate  (cytosol)
   Genes: WP_027199408.1 or WP_082194602.1

12. Diaminopimelate decarboxylase, EC 4.1.1.20
   Meso-2,6-Diaminoheptanedioate + H+ → CO2 + L-Lysine  (cytosol)
   Genes: WP_027199061.1

13. Lysine decarboxylase, EC 4.1.1.18
   H+ + L-Lysine → 1,5-Diaminopentane + CO2  (cytosol)
   Genes: WP_027196996.1